463014.3 (emmamglass/ProbioticsAndWomensHealth): Valine, leucine and isoleucine degradation
Organism: Bordetella flabilis
20 reactions and 60 genes.
The model file names no subsystems; reactions are grouped by the subsystem or pathway that their identifiers have in BiGG, VMH, KEGG or MetaCyc, so a group may be only a fragment of its pathway.
The model names genes by KEGG entries, such as bpm:BURPS1710b_0030. These are probably homologs, not this organism's own genes.

reaction | equation | compartment | EC | gene rule | PMID
3-Hydroxy-2-methylpropanoate:NAD+ oxidoreductase | (2R)-3-hydroxy-2-methylpropanoate + NAD ⇌ NADH + H+ + (2S)-2-methyl-3-oxopropanoate | cytosol | 1.1.1.31, 1.1.1.35 | bpm:BURPS1710b_0030 or bxe:Bxe_A1115 or rry:C1O28_00120 or bfz:BAU07_05810 or pna:Pnap_0601 or nen:NCHU2750_39990 or bfz:BAU07_18700 or bfz:BAU07_18710 or reu:Reut_C5900 or brs:S23_57110 or amon:H9L24_12515 or brn:D1F64_06840 or amd:AMED_3839 or bfz:BAU07_14965 | -
Methylmalonate-Semialdehyde Dehydrogenase (Acylating) | (2S)-2-methyl-3-oxopropanoate + NAD + CoA ⇌ NADH + CO2 + Propionyl-CoA | cytosol | 1.2.1.27 | bfz:BAU07_18145 or bfz:BAU07_02655 | -
Acetyl-Coa C-Acyltransferase | 2-Methylacetoacetyl-CoA + CoA ⇌ Acetyl-CoA + Propionyl-CoA | cytosol | 2.3.1.16, 2.3.1.9 | bfz:BAU07_09860 or bfz:BAU07_24930 | -
Propionyl-Coa Carboxylase | ATP + Propionyl-CoA + H2CO3 → D-methylmalonyl-CoA + ADP + Phosphate + H+ | cytosol | 6.4.1.3 | thg:TCELL_0933 | -
(S)-3-Hydroxyisobutyryl-CoA hydro-lyase | Methacrylyl-CoA + H2O ⇌ (S)-3-Hydroxyisobutyryl-CoA | cytosol | 4.2.1.17 | axo:NH44784_061271 or chre:IE160_04075 or bfz:BAU07_13415 or bfz:BAU07_12460 or mesp:C1M53_19125 or bfz:BAU07_13095 or lyg:C1N55_15560 or bfz:BAU07_02480 or bfz:BAU07_23880 or bfz:BAU07_22290 or dex:HWD60_13890 or bfz:BAU07_20275 or pus:CKA81_09120 | -
Unsaturated Acyl-Coa Hydratase | 2-methyl-3-hydroxy-butyryl-CoA ⇌ Tiglyl-CoA + H2O | cytosol | 4.2.1.17 | axo:NH44784_061271 or chre:IE160_04075 or bfz:BAU07_13415 or bfz:BAU07_12460 or mesp:C1M53_19125 or bfz:BAU07_13095 or lyg:C1N55_15560 or bfz:BAU07_02480 or bfz:BAU07_23880 or bfz:BAU07_22290 or dex:HWD60_13890 or bfz:BAU07_20275 or pus:CKA81_09120 | -
Isovaleryl-Coa Dehydrogenase | Isovaleryl-CoA + FAD ⇌ FADH2 + Dimethylacryloyl-CoA | cytosol | 1.3.8.4, 1.3.99.10, 1.3.99.3 | bfz:BAU07_00390 or boz:DBV39_08730 or rby:CEJ39_14080 or bfz:BAU07_00035 or brk:CWS35_35550 or bfz:BAU07_06910 or bfz:BAU07_13440 or bpt:Bpet1211 or fre:Franean1_4497 or bfz:BAU07_23715 or bfz:BAU07_22930 or chel:AL346_13345 or cuh:BJN34_31060 or bfz:BAU07_03145 or reh:H16_B0721 | -
Enoyl-Coa Hydratase, 3-Hydroxyisovaleryl-Coa Forming | Dimethylacryloyl-CoA + H2O ⇌ 3-Hydroxyisovaleryl-CoA | cytosol | 4.2.1.17 | axo:NH44784_061271 or chre:IE160_04075 or bfz:BAU07_13415 or bfz:BAU07_12460 or mesp:C1M53_19125 or bfz:BAU07_13095 or lyg:C1N55_15560 or bfz:BAU07_02480 or bfz:BAU07_23880 or bfz:BAU07_22290 or dex:HWD60_13890 or bfz:BAU07_20275 or pus:CKA81_09120 | -
Beta-Methylcrotonyl-Coa Carboxylase | ATP + H2CO3 + Dimethylacryloyl-CoA → 3-Methylglutaconyl-CoA + ADP + Phosphate + H+ | cytosol | 6.4.1.4 | bfz:BAU07_00375 or bfz:BAU07_00380 | -
Methylglutaconyl-Coa Hydratase | HMG-CoA ⇌ H2O + 3-Methylglutaconyl-CoA | cytosol | 4.2.1.18 | bfz:BAU07_15950 | -
(S)-Methylmalonate semialdehyde:NAD+ oxidoreductase | H2O + NAD + 3-Oxo-2-methylpropanoate ⇌ Methylmalonate + NADH + 2 H+ | cytosol | 1.2.1.3 | fri:FraEuI1c_3394 or cnc:CNE_BB1p05400 or sld:T261_0279 or rfr:Rfer_1025 or bfz:BAU07_00300 | -
Valine Transaminase | 2-Oxoglutarate + L-Valine ⇌ L-Glutamate + 3-Methyl-2-oxobutanoate | cytosol | 2.6.1.42, 2.6.1.6 | bfz:BAU07_20865 | -
Isoleucine Transaminase | L-Isoleucine + 2-Oxoglutarate ⇌ 3MOP + L-Glutamate | cytosol | 2.6.1.42 | bfz:BAU07_20865 | -
BRANCHED-CHAINAMINOTRANSFERLEU-RXN | L-Leucine + 2-Oxoglutarate ⇌ 4MOP + L-Glutamate | cytosol | 2.6.1.42, 2.6.1.6, 2.6.1.67 | bfz:BAU07_20865 | -
3-methyl-2-oxobutanoate dehydrogenase, 4-Methyl-2-oxopentanoate transforming | TPP + H+ + 4MOP ⇌ 3-Methyl-1-hydroxybutyl-TPP + CO2 | cytosol | 1.2.4.4 | bfz:BAU07_10875 or sfc:Spiaf_2502 | -
3-methyl-2-oxobutanoate dehydrogenase, 3-Methyl-2-oxopentanoate transforming | TPP + H+ + 3MOP ⇌ 2-Methyl-1-hydroxybutyl-TPP + CO2 | cytosol | 1.2.4.4 | bfz:BAU07_10875 or sfc:Spiaf_2502 | -
3-methyl-2-oxobutanoate dehydrogenase | TPP + H+ + 3-Methyl-2-oxobutanoate ⇌ CO2 + 2-Methyl-1-hydroxypropyl-TPP | cytosol | 1.2.4.4 | bfz:BAU07_10875 or sfc:Spiaf_2502 | -
3-methyl-2-oxobutanoate dehydrogenase, 2-Methyl-1-hydroxypropyl-ThPP transforming | 2-Methyl-1-hydroxypropyl-TPP + Lipoamide ⇌ TPP + S-(2-Methylpropionyl)-dihydrolipoamide | cytosol | 1.2.4.4 | bfz:BAU07_10875 or sfc:Spiaf_2502 | -
(R)-Methylmalonyl-Coa Coa-Carbonylmutase | L-methylmalonyl-CoA ⇌ Succinyl-CoA | cytosol | 5.4.99.2 | lis:LIL_20263 | -
L-Alanine:3-oxopropanoate aminotransferase | L-Alanine + 3-Oxo-2-methylpropanoate ⇌ L-3-Amino-isobutyrate + Pyruvate | cytosol | 2.6.1.18 | bfz:BAU07_02660 | -